A KEGG organism pathway
Organism: Kytococcus sedentarius (Prokaryotes > Bacteria > Actinomycetota > Kytococcus)
Genes are placed on KEGG's reference pathway by orthology. The organism may not use every step.

[Reactions]
  (6Z,9Z,12Z,15Z,18Z,21Z)-Tetracosahexaenoyl-CoA => (2E,6Z,9Z,12Z,15Z,18Z,21Z)-Tetracosaheptaenoyl-CoA. (6Z,9Z,12Z,15Z,18Z,21Z)-Tetracosahexaenoyl-CoA + Oxygen <=> (2E,6Z,9Z,12Z,15Z,18Z,21Z)-Tetracosaheptaenoyl-CoA + Hydrogen peroxide (R07934, EC 1.3.3.6). Catalysed by acyl-CoA oxidase: Ksed_21270.
  (6Z,9Z,12Z,15Z,18Z)-Tetracosapentaenoyl-CoA => (2E,6Z,9Z,12Z,15Z,18Z)-Tetracosahexaenoyl-CoA. (6Z,9Z,12Z,15Z,18Z)-Tetracosapentaenoyl-CoA + Oxygen <=> (2E,6Z,9Z,12Z,15Z,18Z)-Tetracosahexaenoyl-CoA + Hydrogen peroxide (R07950, EC 1.3.3.6). Catalysed by acyl-CoA oxidase: Ksed_21270.
  Palmitoyl-CoA => Hexadecanoic acid. Palmitoyl-CoA + H2O <=> CoA + Hexadecanoic acid (R01274, EC 3.1.2.20, 3.1.2.-). Catalysed by acyl-CoA thioesterase II: Ksed_08940; acyl-CoA thioesterase: Ksed_15050.
  Links Stearoyl-CoA and Oleoyl-CoA. Stearoyl-CoA + NADPH + H+ + Oxygen <=> Oleoyl-CoA + NADP+ + 2 H2O (R12048, EC 1.14.19.-). Catalysed by NADPH-dependent stearoyl-CoA 9-desaturase: Ksed_23250; stearoyl-CoA 9-desaturase NADPH oxidoreductase: Ksed_23260.

[Compounds on the reference map, across all species]
Palmitoyl-CoA; Arachidonate; Hexadecanoic acid; Stearoyl-CoA; Oleoyl-CoA; (9Z)-Octadecenoic acid; Oleoyl-[acyl-carrier protein]; Octadecanoic acid; Linoleate; Eicosanoyl-CoA; Linoleoyl-CoA; Arachidonyl-CoA; gamma-Linolenoyl-CoA; Dihomo-gamma-linolenate; 8,11,14-Eicosatrienoyl-CoA; Octadecanoyl-[acyl-carrier protein]; Hexadecanoyl-[acp]; Icosanoic acid; (6Z,9Z,12Z)-Octadecatrienoic acid; (9Z,12Z,15Z)-Octadecatrienoic acid; (5Z,8Z,11Z,14Z,17Z)-Icosapentaenoic acid; (4Z,7Z,10Z,13Z,16Z,19Z)-Docosahexaenoic acid; Docosanoic acid; Erucic acid; Tetracosanoic acid; (15Z)-Tetracosenoic acid; Linoleoyl-[acyl-carrier protein]; alpha-Linolenoyl-ACP; (9Z,12Z,15Z)-Octadecatrienoyl-CoA; (6Z,9Z,12Z,15Z)-Octadecatetraenoyl-CoA; (8Z,11Z,14Z,17Z)-Icosatetraenoyl-CoA; (5Z,8Z,11Z,14Z,17Z)-Icosapentaenoyl-CoA; (7Z,10Z,13Z,16Z,19Z)-Docosapentaenoyl-CoA; (9Z,12Z,15Z,18Z,21Z)-Tetracosapentaenoyl-CoA; (6Z,9Z,12Z,15Z,18Z,21Z)-Tetracosahexaenoyl-CoA; (4Z,7Z,10Z,13Z,16Z,19Z)-Docosahexaenoyl-CoA; (7Z,10Z,13Z,16Z)-Docosatetraenoyl-CoA; (9Z,12Z,15Z,18Z)-Tetracosatetraenoyl-CoA; (6Z,9Z,12Z,15Z,18Z)-Tetracosapentaenoyl-CoA; (4Z,7Z,10Z,13Z,16Z)-Docosapentaenoyl-CoA; (11Z,14Z,17Z)-Icosatrienoyl-CoA; (11Z,14Z)-Icosadienoyl-CoA; (7Z,10Z,13Z,16Z,19Z)-Docosapentaenoic acid; Icosatrienoic acid; Icosadienoic acid; Icosenoic acid; Adrenic acid; Docosanoyl-CoA; Tetracosanoyl-CoA; Icosenoyl-CoA; Docosenoyl-CoA; Tetracosenoyl-CoA; (13Z,16Z)-Docosadienoic acid; (13Z,16Z)-Docosadienoyl-CoA; Ximenoyl-CoA; Palmitoleoyl-CoA; Cerotoyl-CoA; Montanoyl-CoA; (6Z,9Z)-Octadecadienoyl-CoA; (8Z,11Z)-Icosadienoyl-CoA; (5Z,8Z,11Z)-Icosatrienoyl-CoA; (7Z,10Z,13Z)-Docosatrienoyl-CoA; Sapienoyl-CoA; cis-Vaccenoyl-CoA; Paullinoyl-CoA; (11Z,14Z,17Z,20Z,23Z)-Hexacosapentaenoyl-CoA; (13Z,16Z,19Z,22Z,25Z)-Octacosapentaenoyl-CoA; (8Z,11Z,14Z,17Z,20Z,23Z)-Hexacosahexaenoyl-CoA; (10Z,13Z,16Z,19Z,22Z,25Z)-Octacosahexaenoyl-CoA; (11Z,14Z,17Z,20Z)-Hexacosatetraenoyl-CoA; (13Z,16Z,19Z,22Z)-Octacosatetraenoyl-CoA; (8Z,11Z,14Z,17Z,20Z)-Hexacosapentaenoyl-CoA; (10Z,13Z,16Z,19Z,22Z)-Octacosapentaenoyl-CoA; (6Z,9Z)-Hexadecadienoyl-CoA

The pathway described above: Biosynthesis of unsaturated fatty acids - Kytococcus sedentarius
KEGG pathway kse01040
Class: Metabolism > Lipid metabolism
